Pathway: Biosynthesis of type II polyketide products - Streptomyces glaucescens
KEGG pathway sgu01057
Organism: Streptomyces glaucescens (Prokaryotes > Bacteria > Actinomycetota > Streptomyces)
The steps and any description are KEGG's general ones. This genome's genes are matched to them by orthology.
Class: Metabolism > Metabolism of terpenoids and polyketides

[Tetracenomycin C/8-demethyltetracenomycin C biosynthesis, tetracenomycin F2 => tetracenomycin C/8-demethyltetracenomycin C (module M00783, complete in this genome)]
1) Tetracenomycin F2 => Tetracenomycin F1. Tetracenomycin F2 <=> Tetracenomycin F1 + H2O (R06699, EC 4.2.1.154). Catalysed by tetracenomycin F2 cyclase: tcmI (SGLAU_26345).
2) Tetracenomycin F1 => Tetracenomycin D3. Tetracenomycin F1 + Oxygen <=> Tetracenomycin D3 + H2O (R06700, EC 1.13.12.21). Catalysed by tetracenomycin F1 monooxygenase: tcmH (SGLAU_26340).
3) Tetracenomycin D3 <=> Tetracenomycin B3 (R06701). Catalysed by multifunctional cyclase / dehydratase / O-methyltransferase: tcmN (SGLAU_26370).
4) Tetracenomycin B3 <=> Tetracenomycin E (R06702). Catalysed by 8-O-methyltransferase: tcmO (SGLAU_26375).
5) Tetracenomycin E => Tetracenomycin A2. Tetracenomycin E + S-Adenosyl-L-methionine <=> Tetracenomycin A2 + S-Adenosyl-L-homocysteine (R06703, EC 2.1.1.-). Catalysed by O-methyltransferase: tcmP (SGLAU_26330).
6) Tetracenomycin A2 => Tetracenomycin C. Tetracenomycin A2 + 2 Oxygen + H2O + 2 NADPH + 2 H+ <=> Tetracenomycin C + 2 NADP+ + 2 H2O (R06704, EC 1.14.13.200). Catalysed by tetracenomycin A2 monooxygenase-dioxygenase: tcmG (SGLAU_26335).
7) From the product of step 3: Tetracenomycin B3 => Tetracenomycin B2. S-Adenosyl-L-methionine + Tetracenomycin B3 <=> S-Adenosyl-L-homocysteine + Tetracenomycin B2 (R06713, EC 2.1.1.-). Catalysed by O-methyltransferase: tcmP.
8) Tetracenomycin B2 => 8-Demethyltetracenomycin C. Tetracenomycin B2 + 2 Oxygen + H2O + 2 NADPH + 2 H+ <=> 8-Demethyltetracenomycin C + 2 NADP+ + 2 H2O (R10954, EC 1.14.13.200). Catalysed by tetracenomycin A2 monooxygenase-dioxygenase: tcmG.

[Further reactions]
  Tetracycline => Chlortetracycline. Tetracycline + FADH2 + Cl- + Oxygen + H+ <=> Chlortetracycline + FAD + 2 H2O (R11478, EC 1.14.19.49). Catalysed by tetracycline 7-halogenase / FADH2 O2-dependent halogenase: SGLAU_28900, SGLAU_28930.

[Other genes on the map]
  SGLAU_04550: putative oxidase [K21297; EC 1.5.1.36]

[Modules complete in this genome]
  Tetracenomycin C/8-demethyltetracenomycin C biosynthesis, tetracenomycin F2 => tetracenomycin C/8-demethyltetracenomycin C (M00783)
